Organism: Homo sapiens

Predicted complexes listed under this subunit:
[this subunit], FGF13 [hu.MAP3]
[this subunit], FGF13, KLF12 [hu.MAP3]
FAM193A, [this subunit], FGF11 [hu.MAP3]
SCHIP1, [this subunit], FGF13, ZFP64 [hu.MAP3]
SCHIP1, [this subunit], FGF13, KLF12 [hu.MAP3]
SCHIP1, MTMR2, [this subunit], FGF13, KLF12 [hu.MAP3]
SCHIP1, [this subunit], FGF13, ZFP64, KLF12 [hu.MAP3]

Subunit: SCN5A